Target: Mex3c
Organism: Mus musculus (translated from human by orthology)
Identifier: Q05A36
Protein name: RNA-binding E3 ubiquitin-protein ligase MEX3C

Regulation collected from pathway and interaction resources:
- Ar (Androgen receptor) regulates transcription of Mex3c [HTRIdb; PMID 20610535]
- E2f4 (Transcription factor E2F4) regulates transcription of Mex3c [HOCOMOCO, HTRIdb, PAZAR, DoRothEA confidence C; PMID 17531812]
- Foxp3 (Forkhead box protein P3) regulates transcription of Mex3c [HTRIdb; PMID 20554955]
- Binding partners, no direction known: Pten [BioGRID, HINT; PMID 30741721, 30631154]; Ube2d2 [BioGRID, HINT; PMID 30095198, 29643511]